# Other types of O-glycan biosynthesis - Solanum tuberosum (potato)
KEGG pathway sot00514
Organism: Solanum tuberosum (potato) (Eukaryotes > Plants > Eudicots > Nightshade family)
Genes are placed on KEGG's reference pathway by orthology. The organism may not use every step.
Class: Metabolism > Glycan biosynthesis and metabolism

Reactions
- GDP-L-fucose + [Protein]-L-serine <=> GDP + G13052 (R09295, EC 2.4.1.221). Catalysed by peptide-O-fucosyltransferase: fut13 (102584575), 102602087.
- UDP-N-acetyl-D-glucosamine + [Protein]-L-serine <=> UDP + G12573 (R09304, EC 2.4.1.255). Catalysed by protein O-GlcNAc transferase: 102593198, 102579515, 102597898.

Other genes on the map
- 102606280: uncharacterized LOC102606280 [K20781; EC 2.4.1.-]
- 102578961: uncharacterized LOC102578961 [K20782; EC 2.4.2.58]
- 102596193: uncharacterized LOC102596193 [K20782; EC 2.4.2.58]
- 102590230: uncharacterized LOC102590230 [K20782; EC 2.4.2.58]
- 102582025: arabinosyltransferase RRA3-like [K20783; EC 2.4.2.-]
- 102605574: arabinosyltransferase XEG113 [K20784; EC 2.4.2.-]
